L-leucine biosynthesis in Chelonobacter oris

Class: Amino-acid biosynthesis. Proteins placed by automatic annotation (unreviewed entries).

Sub-pathway: L-leucine from 3-methyl-2-oxobutanoate
Step 1 of 4: 2-isopropylmalate synthase (EC 2.3.3.13). Genes: leuA (OA57_10170, A0A0A3AJY3)
  3-methyl-2-oxobutanoate + acetyl-CoA + H2O = (2S)-2-isopropylmalate + CoA + H(+) [RHEA:21524]
Step 2 of 4: 3-isopropylmalate dehydratase (EC 4.2.1.33). Genes: leuC (OA57_10180, A0A0A3AJS0), leuD (OA57_10185, A0A0A3B7Q6)
  (2R,3S)-3-isopropylmalate = (2S)-2-isopropylmalate [RHEA:32287]
Step 3 of 4: 3-isopropylmalate dehydrogenase (EC 1.1.1.85). Genes: leuB (OA57_10175, A0A0A3APC8)
  (2R,3S)-3-isopropylmalate + NAD(+) = 4-methyl-2-oxopentanoate + CO2 + NADH [RHEA:32271]
Step 4 of 4: branched-chain-amino-acid transaminase (EC 2.6.1.42). Genes: OA57_03085 (A0A0A3AVY8)
  L-isoleucine + 2-oxoglutarate = (S)-3-methyl-2-oxopentanoate + L-glutamate [RHEA:24801]
  L-leucine + 2-oxoglutarate = 4-methyl-2-oxopentanoate + L-glutamate [RHEA:18321]
  L-valine + 2-oxoglutarate = 3-methyl-2-oxobutanoate + L-glutamate [RHEA:24813]
